Organism: Polyangium fumosum. Proteins placed by automatic annotation (unreviewed entries).

Other members. Genes: mvk (E8A74_26435, A0A4U1J7G9)

Pathway: isopentenyl diphosphate biosynthesis via mevalonate pathway (isoprenoid biosynthesis) in Polyangium fumosum.
